Sevir.9G319700 targets
Setaria viridis, PlantRegMap

Method: promoter scan with the factor's binding motif, no further support

Genes with the motif in their promoter (455):
Sevir.1G009000, Sevir.1G022500, Sevir.1G025900, Sevir.1G029800, Sevir.1G038200, Sevir.1G039500, Sevir.1G057400, Sevir.1G058500, Sevir.1G058600, Sevir.1G064200, Sevir.1G081200, Sevir.1G090400, Sevir.1G093100, Sevir.1G106900, Sevir.1G108400, Sevir.1G112700, Sevir.1G116400, Sevir.1G122100, Sevir.1G125400, Sevir.1G137800, Sevir.1G155900, Sevir.1G160100, Sevir.1G160300, Sevir.1G167500, Sevir.1G181200,
Sevir.1G191700, Sevir.1G200600, Sevir.1G200800, Sevir.1G221100, Sevir.1G224000, Sevir.1G225900, Sevir.1G241800, Sevir.1G242200, Sevir.1G275100, Sevir.1G275800, Sevir.1G329000, Sevir.1G349700, Sevir.1G362400, Sevir.1G362600, Sevir.1G367800, Sevir.1G372700, Sevir.1G374800, Sevir.1G377600, Sevir.2G001300, Sevir.2G004200, Sevir.2G011200, Sevir.2G019600, Sevir.2G019800, Sevir.2G020600, Sevir.2G029800,
Sevir.2G031000, Sevir.2G035900, Sevir.2G054700, Sevir.2G062000, Sevir.2G065300, Sevir.2G067000, Sevir.2G070000, Sevir.2G079100, Sevir.2G091800, Sevir.2G092000, Sevir.2G098300, Sevir.2G099600, Sevir.2G106400, Sevir.2G120000, Sevir.2G120800, Sevir.2G121100, Sevir.2G129500, Sevir.2G147600, Sevir.2G154200, Sevir.2G157900, Sevir.2G161400, Sevir.2G167500, Sevir.2G171700, Sevir.2G173900, Sevir.2G175200,
Sevir.2G175700, Sevir.2G178900, Sevir.2G186300, Sevir.2G196800, Sevir.2G197500, Sevir.2G198300, Sevir.2G200200, Sevir.2G205500, Sevir.2G210200, Sevir.2G217000, Sevir.2G221100, Sevir.2G232300, Sevir.2G233800, Sevir.2G257200, Sevir.2G262600, Sevir.2G262900, Sevir.2G276200, Sevir.2G280600, Sevir.2G281200, Sevir.2G285400, Sevir.2G286400, Sevir.2G292000, Sevir.2G304000, Sevir.2G323900, Sevir.2G324600,
Sevir.2G340200, Sevir.2G350700, Sevir.2G356100, Sevir.2G357700, Sevir.2G362700, Sevir.2G371100, Sevir.2G380900, Sevir.2G390600, Sevir.2G393100, Sevir.2G393600, Sevir.2G399900, Sevir.2G407200, Sevir.2G407900, Sevir.2G410500, Sevir.2G419400, Sevir.2G425500, Sevir.2G428400, Sevir.2G437100, Sevir.2G454900, Sevir.3G002700, Sevir.3G004100, Sevir.3G010200, Sevir.3G016600, Sevir.3G021200, Sevir.3G022900,
Sevir.3G025100, Sevir.3G035600, Sevir.3G036400, Sevir.3G044500, Sevir.3G047500, Sevir.3G049600, Sevir.3G051300, Sevir.3G090600, Sevir.3G090800, Sevir.3G093100, Sevir.3G094000, Sevir.3G118100, Sevir.3G134800, Sevir.3G147000, Sevir.3G152000, Sevir.3G171300, Sevir.3G177800, Sevir.3G184700, Sevir.3G188600, Sevir.3G193400, Sevir.3G197500, Sevir.3G203100, Sevir.3G206600, Sevir.3G217800, Sevir.3G218000,
Sevir.3G221900, Sevir.3G226700, Sevir.3G232100, Sevir.3G257200, Sevir.3G260000, Sevir.3G262600, Sevir.3G264900, Sevir.3G279700, Sevir.3G315200, Sevir.3G321200, Sevir.3G325400, Sevir.3G332900, Sevir.3G337300, Sevir.3G342800, Sevir.3G343300, Sevir.3G372900, Sevir.3G389300, Sevir.3G394900, Sevir.3G399600, Sevir.3G403300, Sevir.3G409600, Sevir.3G410800, Sevir.3G417100, Sevir.4G006100, Sevir.4G006200,
Sevir.4G010900, Sevir.4G014600, Sevir.4G015600, Sevir.4G023600, Sevir.4G034300, Sevir.4G042400, Sevir.4G051800, Sevir.4G060600, Sevir.4G074400, Sevir.4G085100, Sevir.4G089100, Sevir.4G092900, Sevir.4G100600, Sevir.4G102800, Sevir.4G106800, Sevir.4G121400, Sevir.4G123900, Sevir.4G150300, Sevir.4G160800, Sevir.4G160900, Sevir.4G166800, Sevir.4G196300, Sevir.4G205400, Sevir.4G208200, Sevir.4G212100,
Sevir.4G219400, Sevir.4G220300, Sevir.4G227900, Sevir.4G231100, Sevir.4G247100, Sevir.4G253400, Sevir.4G256400, Sevir.4G264200, Sevir.4G265000, Sevir.4G274400, Sevir.4G279400, Sevir.4G280600, Sevir.4G295800, Sevir.5G007200, Sevir.5G019100, Sevir.5G020000, Sevir.5G026100, Sevir.5G034200, Sevir.5G035400, Sevir.5G040500, Sevir.5G043000, Sevir.5G052400, Sevir.5G066900, Sevir.5G069700, Sevir.5G094800,
Sevir.5G097200, Sevir.5G097400, Sevir.5G104200, Sevir.5G104900, Sevir.5G111600, Sevir.5G138000, Sevir.5G142700, Sevir.5G150200, Sevir.5G151900, Sevir.5G165100, Sevir.5G182500, Sevir.5G183900, Sevir.5G189600, Sevir.5G205400, Sevir.5G209800, Sevir.5G234800, Sevir.5G238800, Sevir.5G242100, Sevir.5G242200, Sevir.5G242800, Sevir.5G246100, Sevir.5G247200, Sevir.5G278900, Sevir.5G280600, Sevir.5G294100,
Sevir.5G299000, Sevir.5G300300, Sevir.5G307300, Sevir.5G311700, Sevir.5G312200, Sevir.5G338500, Sevir.5G345500, Sevir.5G347000, Sevir.5G365500, Sevir.5G368700, Sevir.5G373600, Sevir.5G392000, Sevir.5G416000, Sevir.5G420600, Sevir.5G424900, Sevir.5G433200, Sevir.5G446900, Sevir.5G459300, Sevir.5G459600, Sevir.5G472300, Sevir.6G012300, Sevir.6G024300, Sevir.6G025800, Sevir.6G026800, Sevir.6G027900,
Sevir.6G028000, Sevir.6G031800, Sevir.6G047600, Sevir.6G048400, Sevir.6G054500, Sevir.6G070700, Sevir.6G072600, Sevir.6G073100, Sevir.6G073200, Sevir.6G086400, Sevir.6G101900, Sevir.6G102800, Sevir.6G118600, Sevir.6G125300, Sevir.6G126400, Sevir.6G127800, Sevir.6G128900, Sevir.6G133800, Sevir.6G138300, Sevir.6G149800, Sevir.6G155900, Sevir.6G169000, Sevir.6G182400, Sevir.6G187100, Sevir.6G213800,
Sevir.6G216200, Sevir.6G229300, Sevir.6G236000, Sevir.6G242400, Sevir.6G245100, Sevir.6G245200, Sevir.6G248500, Sevir.6G255000, Sevir.7G004100, Sevir.7G007400, Sevir.7G012100, Sevir.7G025700, Sevir.7G027000, Sevir.7G027800, Sevir.7G030600, Sevir.7G038300, Sevir.7G038500, Sevir.7G062600, Sevir.7G068900, Sevir.7G072400, Sevir.7G104800, Sevir.7G113800, Sevir.7G135600, Sevir.7G161000, Sevir.7G172000,
Sevir.7G224900, Sevir.7G233100, Sevir.7G233900, Sevir.7G244100, Sevir.7G257100, Sevir.7G263600, Sevir.7G271500, Sevir.7G278800, Sevir.7G287000, Sevir.7G289300, Sevir.7G293300, Sevir.7G319600, Sevir.7G319800, Sevir.7G329300, Sevir.7G333200, Sevir.8G014300, Sevir.8G031300, Sevir.8G032600, Sevir.8G036700, Sevir.8G043400, Sevir.8G047500, Sevir.8G053300, Sevir.8G067500, Sevir.8G069200, Sevir.8G073600,
Sevir.8G074600, Sevir.8G076100, Sevir.8G078000, Sevir.8G080900, Sevir.8G084700, Sevir.8G090700, Sevir.8G092900, Sevir.8G097000, Sevir.8G102200, Sevir.8G102700, Sevir.8G114600, Sevir.8G116200, Sevir.8G117400, Sevir.8G123100, Sevir.8G124200, Sevir.8G128400, Sevir.8G144900, Sevir.8G145700, Sevir.8G153700, Sevir.8G187200, Sevir.8G187600, Sevir.8G188300, Sevir.8G200200, Sevir.8G211300, Sevir.8G212100,
Sevir.8G212200, Sevir.8G226200, Sevir.8G239900, Sevir.8G253600, Sevir.8G256500, Sevir.9G010200, Sevir.9G012100, Sevir.9G019100, Sevir.9G023000, Sevir.9G042200, Sevir.9G050800, Sevir.9G054100, Sevir.9G054600, Sevir.9G057600, Sevir.9G106200, Sevir.9G109600, Sevir.9G117200, Sevir.9G117900, Sevir.9G119600, Sevir.9G121500, Sevir.9G128700, Sevir.9G130600, Sevir.9G131800, Sevir.9G151300, Sevir.9G159100,
Sevir.9G163100, Sevir.9G183900, Sevir.9G192800, Sevir.9G201100, Sevir.9G205600, Sevir.9G210200, Sevir.9G210600, Sevir.9G221000, Sevir.9G225500, Sevir.9G230500, Sevir.9G264000, Sevir.9G288300, Sevir.9G291500, Sevir.9G292700, Sevir.9G293500, Sevir.9G298200, Sevir.9G298900, Sevir.9G300300, Sevir.9G313600, Sevir.9G324300, Sevir.9G329500, Sevir.9G330700, Sevir.9G335000, Sevir.9G342100, Sevir.9G343300,
Sevir.9G351700, Sevir.9G362100, Sevir.9G366600, Sevir.9G370400, Sevir.9G384200, Sevir.9G385100, Sevir.9G393100, Sevir.9G400700, Sevir.9G406800, Sevir.9G410600, Sevir.9G411400, Sevir.9G415300, Sevir.9G437200, Sevir.9G444500, Sevir.9G451300, Sevir.9G460100, Sevir.9G463800, Sevir.9G467400, Sevir.9G485300, Sevir.9G486500, Sevir.9G493800, Sevir.9G498200, Sevir.9G517600, Sevir.9G522600, Sevir.9G529800,
Sevir.9G532400, Sevir.9G556700, Sevir.9G560800, Sevir.J009000, Sevir.J011600
